Pathway: Nicotinate and nicotinamide metabolism - Microbacterium aurantiacum
KEGG pathway mcw00760
Organism: Microbacterium aurantiacum (Prokaryotes > Bacteria > Actinomycetota > Microbacterium)
Derived from the reference map by orthology, which does not show that the pathway is active here.
Only part of this genome's gene assignments is listed here.
Class: Metabolism > Metabolism of cofactors and vitamins

[NAD biosynthesis, aspartate => quinolinate => NAD (module M00115, complete in this genome)]
1) L-Aspartate => Iminoaspartate. L-Aspartate + Oxygen <=> Iminoaspartate + Hydrogen peroxide (R00481, EC 1.4.3.16). Catalysed by L-aspartate oxidase: A8L33_12240.
2) Iminoaspartate => Quinolinate. Quinolinate + 2 H2O + Orthophosphate <=> Iminoaspartate + Glycerone phosphate (R04292, EC 2.5.1.72). Catalysed by quinolinate synthase: A8L33_12235.
3) Quinolinate => Nicotinate D-ribonucleotide. Nicotinate D-ribonucleotide + Diphosphate + CO2 <=> Quinolinate + 5-Phospho-alpha-D-ribose 1-diphosphate (R03348, EC 2.4.2.19). Catalysed by nicotinate-nucleotide pyrophosphorylase (carboxylating): A8L33_12245.
4) Nicotinate D-ribonucleotide <=> Deamino-NAD+. ATP + Nicotinate D-ribonucleotide <=> Diphosphate + Deamino-NAD+ (R03005, EC 2.7.7.18). Catalysed by nicotinate-nucleotide adenylyltransferase: A8L33_10955.
5) Deamino-NAD+ => NAD+. ATP + Deamino-NAD+ + L-Glutamine + H2O <=> AMP + Diphosphate + NAD+ + L-Glutamate (R00257, EC 6.3.5.1). Catalysed by NAD+ synthase (glutamine-hydrolysing): A8L33_00730.

[Further reactions]
- Succinate semialdehyde => Succinate. Succinate semialdehyde + NAD+ + H2O <=> Succinate + NADH + H+ (R00713, EC 1.2.1.16). Catalysed by succinate-semialdehyde dehydrogenase / glutarate-semialdehyde dehydrogenase: A8L33_00195, A8L33_07050.
- Succinate semialdehyde => Succinate. Succinate semialdehyde + NADP+ + H2O <=> Succinate + NADPH + H+ (R00714, EC 1.2.1.16, 1.2.1.79). Catalysed by succinate-semialdehyde dehydrogenase / glutarate-semialdehyde dehydrogenase: A8L33_00195, A8L33_07050.
- Nicotinate D-ribonucleotide <=> Nicotinate. Nicotinate D-ribonucleotide + Diphosphate + ADP + Orthophosphate <=> Nicotinate + 5-Phospho-alpha-D-ribose 1-diphosphate + ATP + H2O + H+ (R01724, EC 6.3.4.21). Catalysed by nicotinate phosphoribosyltransferase: A8L33_11855.
- Nicotinate D-ribonucleotide => Nicotinate D-ribonucleoside. Nicotinate D-ribonucleotide + H2O <=> Nicotinate D-ribonucleoside + Orthophosphate (R03346, EC 3.1.3.5). Catalysed by 5'-nucleotidase: A8L33_02145, A8L33_05725; 5'-nucleotidase: A8L33_02740.
- Nicotinate D-ribonucleoside <=> Nicotinate. Nicotinate D-ribonucleoside + Orthophosphate <=> Nicotinate + alpha-D-Ribose 1-phosphate + H+ (R02295, EC 2.4.2.1). Catalysed by purine-nucleoside phosphorylase: A8L33_07290.
- Deamino-NAD+ => Nicotinate D-ribonucleotide. Deamino-NAD+ + H2O <=> AMP + Nicotinate D-ribonucleotide (R03004, EC 3.6.1.22). Catalysed by NAD+ diphosphatase: A8L33_11985.
- Nicotinamide => Nicotinate. Nicotinamide + H2O <=> Nicotinate + Ammonia (R01268, EC 3.5.1.19). Catalysed by nicotinamidase/pyrazinamidase: A8L33_13725.
- NAD+ => Nicotinamide D-ribonucleotide. NAD+ + H2O <=> AMP + Nicotinamide D-ribonucleotide (R00103, EC 3.6.1.22). Catalysed by NAD+ diphosphatase: A8L33_11985.
- Nicotinamide D-ribonucleotide <=> NAD+. ATP + Nicotinamide D-ribonucleotide <=> Diphosphate + NAD+ (R00137, EC 2.7.7.18). Catalysed by nicotinate-nucleotide adenylyltransferase: A8L33_10955.
- NAD+ => NADP+. ATP + NAD+ <=> ADP + NADP+ (R00104, EC 2.7.1.23). Catalysed by NAD+ kinase: A8L33_08745.
- Nicotinamide D-ribonucleotide => Nicotinate D-ribonucleotide. Nicotinamide D-ribonucleotide + H2O <=> Nicotinate D-ribonucleotide + Ammonia (R02322, EC 3.5.1.42). Catalysed by nicotinamide-nucleotide amidase: A8L33_07880, A8L33_08510.
- Nicotinamide D-ribonucleotide => Nicotinamide-beta-riboside. Nicotinamide D-ribonucleotide + H2O <=> Nicotinamide-beta-riboside + Orthophosphate (R02323, EC 3.1.3.5). Catalysed by 5'-nucleotidase: A8L33_02145, A8L33_05725; 5'-nucleotidase: A8L33_02740.
- Nicotinamide-beta-riboside <=> Nicotinamide. Nicotinamide-beta-riboside + Orthophosphate <=> Nicotinamide + alpha-D-Ribose 1-phosphate (R02294, EC 2.4.2.1). Catalysed by purine-nucleoside phosphorylase: A8L33_07290.

[Modules complete in this genome]
- NAD biosynthesis, aspartate => quinolinate => NAD (M00115)
